Hydrogen sulfide biosynthesis in Sphingomonas changbaiensis NBRC 104936

Class: Sulfur metabolism. Proteins placed by automatic annotation (unreviewed entries).

Sub-pathway: sulfite from sulfate
Step 1 of 3: sulfate adenylyltransferase (EC 2.7.7.4). Genes: cysD (SCH01S_43_00360, A0A0E9MSM5)
  sulfate + ATP + H(+) = adenosine 5'-phosphosulfate + diphosphate [RHEA:18133]
Step 1 of 3: sulfate adenylyltransferase (EC 2.7.7.4); adenylyl-sulfate kinase (EC 2.7.1.25). Genes: cysC (SCH01S_43_00370, A0A0E9MRT5)
  sulfate + ATP + H(+) = adenosine 5'-phosphosulfate + diphosphate [RHEA:18133]
  adenosine 5'-phosphosulfate + ATP = 3'-phosphoadenylyl sulfate + ADP + H(+) [RHEA:24152]
